Cobalamine/B12 biosynthesis in Butyricimonas faecalis H184

Genome GCF_003991565.1 (Bacteroidota); 17 of 24 orthologous groups present.

- CobF, Precorrin-2 methylase (COG2243; EC 2.1.1.130): D8S85_RS10855 (WP_127075054.1, 234 aa)
- CobJ, Precorrin-3B methylase (COG1010; EC 2.1.1.131): D8S85_RS10820 (WP_106480721.1, 468 aa)
- CobM, Precorrin-4 methylase (COG2875; EC 2.1.1.133;EC 2.1.1.271): D8S85_RS10830 (WP_106480723.1, 603 aa)
- CobK, Precorrin-6x reductase (COG2099; EC 1.3.1.54): D8S85_RS10835 (WP_106480724.1, 596 aa)
- CobL, Precorrin-6B methylase 1 (COG2241; EC 2.1.1.132): D8S85_RS10825 (WP_127075052.1, 402 aa)
- CobL, Precorrin-6B methylase 2 (COG2242; EC 2.1.1.132): D8S85_RS10825 (WP_127075052.1, 402 aa)
- CobH, Precorrin-8X methylmutase CbiC/CobH (COG2082; EC 5.4.99.61): D8S85_RS10820 (WP_106480721.1, 468 aa)
- CobB, Cobyrinic acid a,c-diamide synthase (COG1797; EC 6.3.5.9;EC6.3.5.11): D8S85_RS10770 (WP_106625074.1, 438 aa)
- CobN, Cobalamin biosynthesis protein CobN, Mg-chelatase (COG1429; EC 6.6.1.2): D8S85_RS13575 (WP_127075244.1, 1442 aa), D8S85_RS14290 (WP_106481266.1, 1415 aa)
- PduO, Cob(II)alamin adenosyltransferase (COG2096; EC 2.5.1.17): D8S85_RS09310 (WP_106480473.1, 183 aa), D8S85_RS10745 (WP_106480708.1, 190 aa)
- CobQ, Cobyric acid synthase (COG1492; EC 6.3.5.10): D8S85_RS10750 (WP_106480709.1, 492 aa)
- CbiB, Cobalamin biosynthesis protein CobD/CbiB (COG1270; EC 6.3.1.10): D8S85_RS10760 (WP_106480711.1, 309 aa)
- CobS, Cobalamin synthase CobS (adenosylcobinamide-GDP ribazoletransferase) (COG0368; EC 2.7.8.26): D8S85_RS10725 (WP_106480704.1, 253 aa)
- CbiK, Cobalamin biosynthesis protein CbiK, Co2+ chelatase (COG4822; EC 4.99.1.3): D8S85_RS10810 (WP_106480719.1, 308 aa)
- CbiG, Cobalt-precorrin 5A hydrolase (COG2073; EC 3.7.1.12): D8S85_RS10830 (WP_106480723.1, 603 aa)
- CbiD, Cobalt-precorrin-5B methyltransferase (COG1903; EC 2.1.1.195): D8S85_RS10835 (WP_106480724.1, 596 aa)
- CobT, NaMN:DMB phosphoribosyltransferase (COG2038; EC 2.4.2.21): D8S85_RS10730 (WP_106480705.1, 346 aa)
Not found in this genome: CysG (COG0007), CobT2 (COG4547), BtuR (COG2109), CobY (COG2266), CobU (COG2087), SirB (COG2138), CbiZ (COG1865)
